Organism: Asparagus officinalis
Source: MapMan bin assignment (PLAZA 5.0)

Genes assigned to this bin (3):
- evm.TU.AsparagusV1_02.637.V1.1
- evm.TU.AsparagusV1_04.306.V1.1
- evm.TU.AsparagusV1_10.1192.V1.1

MapMan bin: Vesicle trafficking > post-Golgi trafficking > vesicle tethering > RAB-GTPase activities > C-class RAB GTPase
Identifier: 22.3.4.1.3
Parent bin: Vesicle trafficking > post-Golgi trafficking > vesicle tethering > RAB-GTPase activities
